EMBL GEMs Kocuria kristinae NBRC 15354: Redox Metabolism
Organism: Kocuria kristinae NBRC 15354
3 reactions and 5 genes.
The model file names no subsystems; reactions are grouped by the subsystem or pathway that their identifiers have in BiGG, VMH, KEGG or MetaCyc, so a group may be only a fragment of its pathway.

1. Aldehyde dehydrogenase  formaldehyde  NAD (ALDD1), EC 1.2.1.46
   Formaldehyde + H2O + NAD+ => Formate + 2 H+ + NADH  (cytosol)
   Genes: I6G21_RS03780 or I6G21_RS02070 or I6G21_RS10445 or I6G21_RS08690

2. MYCTR
   NADP+ + 2 Mycothiol (reduced) <=> H+ + NADPH + Mycothiol (oxidized - dimer)  (cytosol)
   Genes: I6G21_RS07865

3. MYCTR2
   Oxidized glutathione + 2 Mycothiol (reduced) <=> 2 Reduced glutathione + Mycothiol (oxidized - dimer)  (cytosol)
   Genes: I6G21_RS07865